# HSPA4
Organism: Homo sapiens

Predicted complexes listed under this subunit:
1. HSPA4, KIFC1 [hu.MAP]
2. HSPA4, STUB1 [hu.MAP2]
3. HSPA4, HAP1, CDC73 [CFinder, Compleat]
4. EGFR, ESR1, HSPA4, PPP5C [CFinder, Compleat]
5. TOX4, HSPA4, PPP1CA, TERF2, PPP1R10 [CFinder, Compleat]
6. ODC1, CFL1, HSPA4, LIMK1, LIMK2, ROCK1 [Compleat, NetworkBlast]
7. PRKCB, CDK1, TOP2A, NCF1, PRKCA, HSPA4 [Compleat, NetworkBlast]
8. CFL1, HSPA4, LIMK1, LIMK2, HUNK, ROCK1 [Compleat, NetworkBlast]
9. CALM3, PHKG2, HSPA4, YWHAE, UBE3A, PHKG1 [Compleat, NetworkBlast]
10. CDK1, CDK11B, HSPA4, CDK7, CDC37, STK35, VPS54 [Compleat, NetworkBlast]
11. CFL1, HSPA4, LIMK1, LIMK2, HUNK, ROCK1, CDC42BPA [Compleat, NetworkBlast]
12. EGFR, CDK1, HSPA4, HCFC1, PPP1CA, MARK4, PKMYT1, VPS54 [Compleat, NetworkBlast]
13. CDK1, HSPA4, HCFC1, PPP1CA, PRKG1, MARK4, PKMYT1, HCFC2 [Compleat, NetworkBlast]
14. EGFR, CDK1, HSPA4, HCFC1, PPP1CA, PPP1R3B, MARK4, PKMYT1 [Compleat, NetworkBlast]
15. PHLPP1, USP12, USP1, HSPA4, ALDH9A1, USP46, PHLPP2, WDR48 [Compleat, NetworkBlast]
16. EGFR, CDK1, HSPA4, HCFC1, PPP1CA, KIF5A, MARK4, PKMYT1, KLHL8 [Compleat, NetworkBlast]
17. EGFR, CDK1, HSPA4, HCFC1, PPP1CA, KIF5A, MARK4, PKMYT1, HCFC2 [Compleat, NetworkBlast]
18. CDK1, HSPA4, PPP1CC, HCFC1, PPP1CA, KMT2E, MARK4, PKMYT1, HCFC2 [Compleat, NetworkBlast]
19. ARPC2, ARPC3, ARPC5, PPIH, HSPA4, ACTR2, CTTN, ARPC1A, PRPF18, PRMT1 [Compleat, NetworkBlast]
20. PFDN6, PFDN1, HSPA4, VBP1, PI4K2B, PRPF31, PFDN5, AKTIP, PFDN4, PFDN2 [Compleat, NetworkBlast]
21. ARPC2, ARPC3, ARPC5, HSPA4, CAPZB, ACTR2, RNF4, CTTN, SND1, ARPC1A, RCC2 [Compleat, NetworkBlast]
22. ARPC2, ARPC3, ARPC5, HSPA4, CAPZB, ACTR2, CTTN, ARPC1A, PNN, PRDM10, RCC2 [Compleat, NetworkBlast]
23. PFDN6, PFDN1, HSPA4, VBP1, ARF1, BPHL, PI4K2B, PFDN5, AKTIP, PFDN4, PFDN2 [Compleat, NetworkBlast]
24. ARPC2, ARPC3, ARPC5, HSPA4, CAPZB, ACTR2, CTTN, ARPC1A, MRPL20, RCC2, ASB3 [Compleat, NetworkBlast]
25. ARPC2, ARPC3, ARPC5, HSPA4, LIPA, CAPZB, ACTR2, CTTN, TBC1D19, ARPC1A, EFHD1 [Compleat, NetworkBlast]
26. ARPC2, ARPC3, ARPC5, HSPA4, ACTR2, CTTN, TBC1D19, PIK3C3, ARPC1A, LRR1, EFHD1 [Compleat, NetworkBlast]
27. ARPC2, ARPC3, ARPC5, PPIH, HSPA4, ACTR2, CTTN, TBC1D19, ARPC1A, PRPF18, EFHD1 [Compleat, NetworkBlast]
28. PRPF3, LSM8, HSPA4, LSM6, SNRPD2, SART3, USP39, MEPCE, PRPF31, LSM7, LSM2, LSM4 [Compleat, NetworkBlast]
29. ARPC2, ARPC3, ARPC5, NADK, HSPA4, CAPZB, ACTR2, CTTN, SND1, ARPC1A, EFHD1, MYO5A [Compleat, NetworkBlast]
30. PIAS1, PIAS2, ISG15, HSPA4, BRCA1, SUMO3, SUMO2, SUMO1, UBE2I, PIAS4, SAE1, UBA2 [Compleat, NetworkBlast]
31. ARPC2, ARPC3, ARPC5, HSPA4, CAPZB, ACTR2, EPS8, CTTN, TBC1D19, ARPC1A, EFHD1, ASB3 [Compleat, NetworkBlast]
32. ARPC2, ARPC3, ARPC5, SRM, HSPA4, CAPZB, ACTR2, CTTN, BACC1, TBC1D19, ARPC1A, EFHD1 [Compleat, NetworkBlast]
33. ISG15, HSPA4, BRCA1, UBA7, BLM, SUMO3, SUMO2, SUMO1, UBE2I, RAD51, PIAS4, SAE1, UBA2 [Compleat, NetworkBlast]
34. TTI1, RPA2, RPA1, HSPA4, MSH6, BLM, PRKDC, RAD51, ATM, ATR, WRN, FANCM, GNB1L, TELO2 [Compleat, NetworkBlast]
35. PRKAB2, ULK1, USP2, HSPA4, PRKAG1, PRKAA2, PRKAA1, ULK2, PRKAG3, PRKAG2, RRP15, PRKAB1 [Compleat, NetworkBlast]
36. PRKAB2, ULK1, HSPA4, PRKAG1, PRKAA2, YWHAZ, PRKAA1, ULK2, ADSS1, PRKAG3, PRKAG2, PRKAB1 [Compleat, NetworkBlast]
37. YIF1A, RAB34, RAB4A, RAB5A, RAB6A, CHML, GDI1, HSPA4, RAB7A, TMF1, YIPF5, RAB17, RABAC1 [Compleat, NetworkBlast]
38. CDC7, ORC5, ORC4, YWHAB, MCM4, MCM5, MCM7, HSPA4, MCM2, FOXK1, ORC1, ORC2, CDC6, ORC3, DBF4 [Compleat, NetworkBlast]
39. ARPC2, ARPC3, ARPC5, NADK, HSPA4, CAPZB, ACTR2, CTTN, FAM177A1, ARPC1A, EFHD1, AATF, LRRFIP2 [Compleat, NetworkBlast]
40. CDC7, ORC5, ORC4, CDK11B, MCM3, MCM4, MCM7, HSPA4, MCM2, FOXK1, ORC1, ORC2, CDC6, ORC3, DBF4 [Compleat, NetworkBlast]
41. PRKAB2, ULK1, DNAJB1, HSPA4, PRKAG1, PRKAA2, YWHAE, PRKAA1, ULK2, KLF14, PRKAG3, PRKAG2, PRKAB1 [Compleat, NetworkBlast]
42. TIMM23, TIMM44, TOMM40, HSPA4, TIMM50, TLCD3A, DNAJC19, TIMM17A, TIMM21, GOLPH3L, TOMM22, PAM16 [Compleat, NetworkBlast]
43. LSM1, PRPF3, LSM8, HSPA4, LSM3, LSM6, SNRPD2, ARF1, SART3, USP39, MEPCE, PRPF31, LSM7, LSM2, LSM4 [Compleat, NetworkBlast]
44. IPO5, HSPA4, NUP214, NUP153, KPNA1, NUP98, NUP107, NUTF2, RAN, KPNB1, NUP54, NUP133, DROSHA, NXF1 [Compleat, NetworkBlast]
45. EIF3F, EIF3H, EIF1B, EIF3G, EIF3J, HSPA4, EIF5, EIF3B, EIF4G1, EIF3I, EIF3A, FOXJ1, EIF3C, TRMT6, USP3 [Compleat, NetworkBlast]
46. YWHAQ, MARK3, YWHAB, HSPA4, YWHAG, YWHAE, YWHAZ, YWHAH, PRKAA1, STK11, MARK2, WDR89, MARK4, MARK1, EXO1 [Compleat, NetworkBlast]
47. YEATS4, ACTL6A, HSPA4, SET, MORF4L2, VPS72, EPC2, KAT5, MEAF6, DMAP1, MRGBP, SMOX, ING3, MORF4L1, TRRAP [Compleat, NetworkBlast]
48. YWHAQ, MARK3, YWHAB, HSPA4, YWHAG, YWHAE, YWHAZ, YWHAH, PMPCA, PRKAA1, MARK2, ARHGEF2, WDR89, MARK4, MARK1 [Compleat, NetworkBlast]
49. PSMD3, PSMD10, HSPA4, PSMC2, PSMC4, PSMD7, USP14, PSMC1, PSMC5, PSMC6, PSMD6, PSMD1, PAAF1, TBC1D14, PSMD13 [Compleat, NetworkBlast]
50. CHMP2A, VPS4B, STAMBP, HSPA4, USP8, ALDH9A1, CHMP1B, CHMP4C, CHMP4A, CHMP4B, CHMP1A, VTA1, CHMP5, VPS4A, CHMP3 [Compleat, NetworkBlast]